Organism: Paracoccus alcaliphilus. Proteins placed by automatic annotation (unreviewed entries).

Member: enoyl-[acyl-carrier-protein] reductase (NADH) (EC 1.3.1.9). Genes: SAMN04489859_102614 (A0A1H8KYL3), SAMN04489859_103634 (A0A1H8M5I3)
  a 2,3-saturated acyl-[ACP] + NAD(+) = a (2E)-enoyl-[ACP] + NADH + H(+) [RHEA:10240]
Member: beta-ketoacyl-[acyl-carrier-protein] synthase III (EC 2.3.1.180). Genes: fabH (SAMN04489859_10319, A0A1H8LI90)
  malonyl-[ACP] + acetyl-CoA + H(+) = 3-oxobutanoyl-[ACP] + CO2 + CoA [RHEA:12080]
Member: 3-hydroxyacyl-[acyl-carrier-protein] dehydratase (EC 4.2.1.59). Genes: SAMN04489859_103632 (A0A1H8M5G2)
  a (3R)-hydroxyacyl-[ACP] = a (2E)-enoyl-[ACP] + H2O [RHEA:13097]
Member: 3-oxoacyl-[acyl-carrier-protein] reductase (EC 1.1.1.100). Genes: SAMN04489859_102737 (A0A1H8L3V3)
  a (3R)-hydroxyacyl-[ACP] + NADP(+) = a 3-oxoacyl-[ACP] + NADPH + H(+) [RHEA:17397]
Member: beta-ketoacyl-[acyl-carrier-protein] synthase I (EC 2.3.1.41); beta-ketoacyl-[acyl-carrier-protein] synthase II (EC 2.3.1.179). Genes: SAMN04489859_1006105 (A0A1H8GC96), SAMN04489859_101675 (A0A1H8JBL0)
  a fatty acyl-[ACP] + malonyl-[ACP] + H(+) = a 3-oxoacyl-[ACP] + holo-[ACP] + CO2 [RHEA:22836]
  (9Z)-hexadecenoyl-[ACP] + malonyl-[ACP] + H(+) = 3-oxo-(11Z)-octadecenoyl-[ACP] + holo-[ACP] + CO2 [RHEA:55040]
Other members. Genes: SAMN04489859_100153 (A0A1H8DVX8), acpP (SAMN04489859_102738, A0A1H8L3U4)

Pathway: fatty acid biosynthesis (lipid metabolism) in Paracoccus alcaliphilus.
